OSBPL8: predicted functional interactions
Reactome functional interaction network. Organism: Homo sapiens.

- OSBPL8 has a predicted functional interaction (classifier score) with CDC42 (0.92), OSBP2 (0.90), OSBPL5 (0.95), RHOB (0.92), RHOQ (0.92).